Pathway: Propanoate metabolism - Ferroglobus placidus
KEGG pathway fpl00640
Organism: Ferroglobus placidus (Prokaryotes > Archaea > Methanobacteriota > Ferroglobus)
Derived from the reference map by orthology, which does not show that the pathway is active here.
Class: Metabolism > Carbohydrate metabolism

## Propanoyl-CoA metabolism, propanoyl-CoA => succinyl-CoA (module M00741, partly present)
(1) Propanoyl-CoA => (S)-Methylmalonyl-CoA. Reaction R01859. No gene is listed for this step.
(2) (S)-Methylmalonyl-CoA <=> (R)-Methylmalonyl-CoA. (R)-Methylmalonyl-CoA <=> (S)-Methylmalonyl-CoA (R02765, EC 5.1.99.1). Catalysed by methylmalonyl-CoA/ethylmalonyl-CoA epimerase: Ferp_1832.
(3) (R)-Methylmalonyl-CoA <=> Succinyl-CoA (R00833, EC 5.4.99.2). Catalysed by methylmalonyl-CoA mutase, N-terminal domain: Ferp_1580, Ferp_1836, Ferp_2331; methylmalonyl-CoA mutase, C-terminal domain: Ferp_1581, Ferp_1831, Ferp_2330.

## Further reactions
Oxaloacetate + Propanoyl-CoA <=> 2-Methylcitrate. 2-Methylcitrate + CoA <=> Propanoyl-CoA + Oxaloacetate + H2O (R00931, EC 2.3.3.5). Catalysed by 2-methylcitrate synthase: Ferp_0810.
Propanoyl-CoA <=> Propionyladenylate. Propionyladenylate + CoA <=> AMP + Propanoyl-CoA (R00926, EC 6.2.1.1). Catalysed by acetyl-CoA synthetase: Ferp_0788.
Propionyladenylate <=> Propanoate. ATP + Propanoate <=> Diphosphate + Propionyladenylate (R01354, EC 6.2.1.1). Catalysed by acetyl-CoA synthetase: Ferp_0788.
Propanoate <=> Propanoyl-CoA. ATP + Propanoate + CoA <=> ADP + Orthophosphate + Propanoyl-CoA (R00920, EC 6.2.1.13). Catalysed by acetate---CoA ligase (ADP-forming) subunit alpha: Ferp_0288, Ferp_1490; acetate---CoA ligase (ADP-forming) subunit beta: Ferp_0287, Ferp_1489.
Propanoyl-CoA => 2-Oxobutanoate. 2 Oxidized ferredoxin + 2-Oxobutanoate + CoA <=> 2 Reduced ferredoxin + Propanoyl-CoA + CO2 + 2 H+ (R01199, EC 1.2.7.1). Catalysed by pyruvate ferredoxin oxidoreductase alpha subunit: Ferp_0894, Ferp_1824; pyruvate ferredoxin oxidoreductase beta subunit: Ferp_0895, Ferp_1823; pyruvate ferredoxin oxidoreductase delta subunit: Ferp_0893, Ferp_1825; pyruvate ferredoxin oxidoreductase gamma subunit: Ferp_0892, Ferp_1826.
Succinate <=> Succinyl-CoA. ATP + Succinate + CoA <=> ADP + Orthophosphate + Succinyl-CoA (R00405, EC 6.2.1.5). Catalysed by succinyl-CoA synthetase alpha subunit: Ferp_1242; succinyl-CoA synthetase beta subunit: Ferp_1241.
